Organism: Mus musculus (translated from human by orthology)

Regulation collected from pathway and interaction resources:
1. Ar (Androgen receptor) regulates transcription of [this gene product] [HTRIdb; PMID 20610535]
2. Foxa1 (Hepatocyte nuclear factor 3-alpha) induces transcription of [this gene product] [ExTRI, NTNU.Curated, PAZAR, DoRothEA confidence D; PMID 22067325]
3. Foxa2 (Hepatocyte nuclear factor 3-beta) represses transcription of [this gene product] [ExTRI, NTNU.Curated; PMID 22067325]
4. Foxp3 (Forkhead box protein P3) regulates transcription of [this gene product] [HTRIdb; PMID 20554955]
5. Gata4 (Transcription factor GATA-4) induces transcription of [this gene product] [ExTRI, NTNU.Curated; PMID 18426912]
6. Hnf4a (Hepatocyte nuclear factor 4-alpha) induces transcription of [this gene product] [ExTRI, NTNU.Curated, PAZAR, DoRothEA confidence D; PMID 18426912]
7. Klf9 induces transcription of [this gene product] [ExTRI, NTNU.Curated; PMID 18426912]
8. Usf1 (Upstream stimulatory factor 1) induces transcription of [this gene product] [ExTRI, NTNU.Curated; PMID 22067325]

Target: Dio1
Identifier: A0A0R4J1U2